EMBL GEMs Porphyromonas crevioricanis ATCC 55563, a genome-scale metabolic model of Porphyromonas crevioricanis ATCC 55563: subsystems with one or two reactions
The model file names no subsystems; reactions are grouped by the subsystem or pathway that their identifiers have in BiGG, VMH, KEGG or MetaCyc, so a group may be only a fragment of its pathway.

Ubiquinone and other terpenoid-quinone biosynthesis
1. 2 succinyl 6 hydroxy 2 4 cyclohexadiene 1 carboxylate synthase, EC 2.2.1.9, 2.5.1.64, 4.1.1.71
   2-Oxoglutarate + H+ + Isochorismate → 2-Succinyl-6-hydroxy-2,4-cyclohexadiene-1-carboxylate + CO2 + Pyruvate  (cytosol)
   Genes: WP_023938242.1

Benzoate degradation
1. 3-oxoadipyl-CoA thiolase, EC 2.3.1.174
   Coenzyme A + 3-Oxoadipyl-CoA → Acetyl-CoA + Succinyl-CoA  (cytosol)

Butanoate metabolism
1. 4-hydroxybutanoyl-CoA dehydratase
   4-Hydroxybutanoyl-CoA → H2O + Vinylacetyl-CoA  (cytosol)
   Genes: WP_023936504.1
2. HCO3 equilibration reaction, EC 4.2.1.1
   CO2 + H2O ⇌ H+ + Bicarbonate  (cytosol)
   Genes: none (spontaneous)

Fatty Acid Degradation
1. Acyl-CoA dehydrogenase (butanoyl-CoA), EC 1.3.99.2
   Crotonoyl-CoA + H+ + Nicotinamide adenine dinucleotide - reduced → Butanoyl-CoA + Nicotinamide adenine dinucleotide  (cytosol)
   Genes: WP_023936177.1 or WP_023936757.1
2. Acyl-CoA dehydrogenase (hexanoyl-CoA), EC 1.3.1.44
   H+ + Trans-Hex-2-enoyl-CoA + Nicotinamide adenine dinucleotide - reduced → Hexanoyl-CoA (n-C6:0CoA) + Nicotinamide adenine dinucleotide  (cytosol)
   Genes: WP_023936177.1 or WP_023936757.1

Propanoate metabolism
1. Acetyl-CoA synthase (propionate), EC 6.2.1.17
   ATP + Coenzyme A + Propionate (n-C3:0) → AMP + Propanoyl-CoA + Diphosphate  (cytosol)

Nucleotides
1. Adenylate kinase (d form)
   DAMP + DATP ⇌ 2 DADP  (cytosol)
   Genes: WP_023938308.1

IMP Biosynthesis
1. Phosphoribosylaminoimidazole carboxylase, EC 4.1.1.21
   5-amino-1-(5-phospho-D-ribosyl)imidazole + CO2 ⇌ 5-amino-1-(5-phospho-D-ribosyl)imidazole-4-carboxylate + H+  (cytosol)

1 2 Propanediol Catabolism
1. Alcohol dehydrogenase Propanal, EC 1.1.1.202
   H+ + Nicotinamide adenine dinucleotide - reduced + Propanal ⇌ Nicotinamide adenine dinucleotide + 1-Propanol  (cytosol)
   Genes: WP_023936509.1

Other Amino Acid Metabolism
1. Choline dehydrogenase, EC 1.1.1.1
   Choline + Nicotinamide adenine dinucleotide → Betaine aldehyde + H+ + Nicotinamide adenine dinucleotide - reduced  (cytosol)
   Genes: WP_023936509.1 or WP_023936513.1

Vitamins and Cofactor Biosynthesis
1. Oxygen Independent coproporphyrinogen-III oxidase
   2 S-Adenosyl-L-methionine + Coproporphyrinogen III + 2 Nicotinamide adenine dinucleotide phosphate - reduced + 2 Ferredoxin (oxidized form 4:2) → 2 CO2 + 2 5'-Deoxyadenosine + 2 H+ + 2 L-Methionine + 2 Nicotinamide adenine dinucleotide phosphate + Protoporphyrinogen IX + 2 Ferredoxin (reduced form 4:2)  (cytosol)
   Genes: WP_042120334.1
2. Phosphopantothenate-cysteine ligase, EC 6.3.2.5
   D-4'-Phosphopantothenate + CTP + L-Cysteine → N-((R)-4-Phosphopantothenoyl)-L-cysteine + CDP + H+ + Phosphate  (cytosol)
   Genes: WP_023937626.1

Amino Acid Metabolism
1. Carboxyspermidine dehydrogenase, EC 1.5.1.43
   L-Aspartate 4-semialdehyde + H+ + Nicotinamide adenine dinucleotide phosphate - reduced + Putrescine → H2O + Nicotinamide adenine dinucleotide phosphate + Carboxyspermidine  (cytosol)
   Genes: WP_036887635.1
2. Carboxynorspermidine decarboxylase, EC 4.1.1.96
   H+ + Carboxyspermidine → CO2 + Spermidine  (cytosol)
   Genes: WP_023936988.1

Lysine biosynthesis
1. Dihydrodipicolinate reductase (NADH) reversible, EC 1.3.1.26
   2,3-Dihydrodipicolinate + H+ + Nicotinamide adenine dinucleotide - reduced ⇌ Nicotinamide adenine dinucleotide + 2,3,4,5-Tetrahydrodipicolinate  (cytosol)

Folate biosynthesis
1. Dihydroneopterin aldolase
   Dihydroneopterin → Glycolaldehyde + 2 Amino 4 hydroxy 6 hydroxymethyl 7 8 dihydropteridine  (cytosol)
   Genes: WP_023936716.1 or WP_078801711.1

Phenylacetyl-CoA pathway
1. 1,2-Dihydroxy-1,2-dihydrophenylacetyl-CoA Hydratase/Isomerase/Ketothiolase complex
   Coenzyme A + 2 H2O + 1,2-Dihydroxy-1,2-dihydrophenylacetyl-CoA → (3S)-3-Hydroxyadipyl-CoA + Acetyl-CoA + H+ + H2  (cytosol)

Riboflavin metabolism
1. GTP cyclohydrolase II
   GTP + 3 H2O → Formate + 2 H+ + Diphosphate + 2 5 Diamino 6 hydroxy 4 5 phosphoribosylamino pyrimidine  (cytosol)
   Genes: WP_023937701.1
2. Diaminohydroxyphosphoribosylaminopyrimidine deaminase
   H+ + H2O + 2 5 Diamino 6 hydroxy 4 5 phosphoribosylamino pyrimidine → 5-Amino-6-(5'-phosphoribosylamino)uracil + Ammonium  (cytosol)
   Genes: WP_023937581.1

Polyprenyl Metabolism
1. Decaprenyl synthase, EC 2.5.1.91
   Farnesyl diphosphate + 7 Isopentenyl diphosphate → 7 Diphosphate + All trans Decaprenyl diphosphate  (cytosol)
   Genes: WP_023935872.1
2. Undecaprenyl-diphosphate synthase
   Isopentenyl diphosphate + All trans Decaprenyl diphosphate → Diphosphate + Undecaprenyl diphosphate  (cytosol)
   Genes: WP_023935872.1

Pyrimidine catabolism
1. Dihydrouracil dehydrogenase (NADP), EC 1.3.1.2
   5,6-dihydrouracil + Nicotinamide adenine dinucleotide phosphate ⇌ H+ + Nicotinamide adenine dinucleotide phosphate - reduced + Uracil  (cytosol)
   Genes: WP_036887276.1

Fatty acid activation
1. Fatty acid  CoA ligase  hexadecanoate, EC 6.2.1.3
   ATP + Coenzyme A + Hexadecanoate (n-C16:0) → AMP + Palmitoyl-CoA (n-C16:0CoA) + Diphosphate  (cytosol)
   Genes: WP_036888846.1

Fatty Acid Metabolism
1. Fatty acid oxidation (octadecanoate)
   ATP + 9 Coenzyme A + 8 Flavin adenine dinucleotide oxidized + 8 H2O + 8 Nicotinamide adenine dinucleotide + Octadecanoate (n-C18:0) → 9 Acetyl-CoA + AMP + 8 Flavin adenine dinucleotide reduced + 8 H+ + 8 Nicotinamide adenine dinucleotide - reduced + Diphosphate  (cytosol)
2. Fatty acid synthase  n C140, EC 2.3.1.85
   Dodecanoate (n-C12:0) + 3 H+ + Malonyl-CoA + 2 Nicotinamide adenine dinucleotide phosphate - reduced → CO2 + Coenzyme A + H2O + 2 Nicotinamide adenine dinucleotide phosphate + Tetradecanoate (n-C14:0)  (cytosol)

Fatty acid synthesis
1. Fatty acid biosynthesis (n-C14:1)
   Dodecanoyl-ACP (n-C12:0ACP) + 2 H+ + Malonyl-[acyl-carrier protein] + Nicotinamide adenine dinucleotide phosphate - reduced → Acyl carrier protein + CO2 + H2O + Nicotinamide adenine dinucleotide phosphate + Cis-tetradec-7-enoyl-[acyl-carrier protein] (n-C14:1)  (cytosol)

Respiratory chain
1. FRDO, EC 1.18.1.2
   Nicotinamide adenine dinucleotide phosphate + Reduced ferredoxin ⇌ H+ + Nicotinamide adenine dinucleotide phosphate - reduced + Oxidized ferredoxin  (cytosol)
   Genes: WP_023936516.1 and WP_042120178.1

One carbon pool by folate
1. Glycine cleavage complex, EC 2.1.2.10
   5,6,7,8-Tetrahydrofolate + S Aminomethyldihydrolipoylprotein → 5,10-Methylenetetrahydrofolate + Ammonium + Dihydrolipolprotein  (cytosol)
   Genes: WP_023938790.1 or (WP_023936272.1 and WP_023938790.1)

Glyoxylate Metabolism
1. Glycerate kinase, EC 2.7.1.31
   ATP + (R)-Glycerate → 3-Phospho-D-glycerate + ADP + H+  (cytosol)

Calvin cycle/Pentose phosphate pathway
1. Glyoxalase I; Ni-dependent, EC 4.4.1.5
   (R)-S-Lactoylglutathione ⇌ Reduced glutathione + Methylglyoxal  (cytosol)

Energy Metabolism
1. Ferredoxin NADPH linked hydrogenase
   2 H2 + Nicotinamide adenine dinucleotide phosphate + Ferredoxin (oxidized form 4:2) ⇌ 3 H+ + Nicotinamide adenine dinucleotide phosphate - reduced + Ferredoxin (reduced form 4:2)  (cytosol)
2. NAD:FAD oxidoreductase
   Flavin adenine dinucleotide reduced + 2 Nicotinamide adenine dinucleotide + Ferredoxin (reduced form 4:2) ⇌ Flavin adenine dinucleotide oxidized + 2 Nicotinamide adenine dinucleotide - reduced + Ferredoxin (oxidized form 4:2)  (cytosol)
   Genes: WP_023936755.1 and WP_036888909.1

Anaplerotic Pathway
1. Lactate dehydrogenase
   Menaquinol 8 + 2 Pyruvate + Dihydrolipoyl carrier protein LarG ⇌ 2 D-Lactate + Menaquinone 8 + Lipoyl carrier protein LarG  (cytosol)

Terpenoid backbone biosynthesis
1. 2C-methyl-D-erythritol 2,4 cyclodiphosphate dehydratase
   2-C-methyl-D-erythritol 2,4-cyclodiphosphate + Nicotinamide adenine dinucleotide phosphate - reduced → 1-hydroxy-2-methyl-2-(E)-butenyl 4-diphosphate + H2O + Nicotinamide adenine dinucleotide phosphate  (cytosol)
   Genes: WP_023936268.1

Nicotinate and nicotinamide metabolism
1. NAPRTase, EC 2.4.2.11
   H+ + Nicotinate + 5-Phospho-alpha-D-ribose 1-diphosphate → Nicotinate D-ribonucleotide + Diphosphate  (cytosol)
   Genes: WP_023937220.1

Biomass and maintenance functions
1. Nucleoside-triphosphatase (ATP), EC 3.6.4.9
   ATP + H2O → ADP + H+ + Phosphate  (cytosol)
   Genes: WP_023938048.1 or WP_036888315.1 or WP_042120078.1
2. ATP maintenance requirement, EC 3.6.1.15, 3.6.1.3, 3.6.1.5
   ATP + H2O → ADP + H+ + Phosphate  (cytosol)
   Genes: none (spontaneous)

Phenylalanine metabolism
1. Phenylacetyl-CoA oxygenase/reductase
   H2 + O2 + Phenylacetyl-CoA → 1,2-Dihydroxy-1,2-dihydrophenylacetyl-CoA  (cytosol)

Vitamin B6 metabolism
1. Pyridoxine oxidase, EC 1.4.3.5
   O2 + Pyridoxine → Hydrogen peroxide + Pyridoxal  (cytosol)
   Genes: WP_023937230.1 or WP_023937269.1

Pyridoxine Metabolism
1. Pyridoxal oxidase, EC 1.4.3.5
   2 Hydrogen peroxide + Pyridoxamine → 2 H2O + Ammonium + 0.5 O2 + Pyridoxal  (cytosol)
   Genes: WP_023937269.1

Pentose and glucuronate interconversions
1. Ribitol transport in via proton symporter
   H+ [extracellular space] + Ribitol [extracellular space] → H+ [cytosol] + Ribitol [cytosol]
2. Ribitol dehydrogenase, EC 1.1.1.56
   Nicotinamide adenine dinucleotide + Ribitol ⇌ H+ + Nicotinamide adenine dinucleotide - reduced + D-Ribulose  (cytosol)
   Genes: WP_023937055.1

Alanine, aspartate and glutamate metabolism
1. Serine-pyruvate aminotransferase, EC 2.6.1.51
   Pyruvate + L-Serine ⇌ L-Alanine + Hydroxypyruvate  (cytosol)

Phosphate and sulfur
1. Sulfite reductase  NADPH2, EC 1.8.1.2
   4 H+ + 3 Nicotinamide adenine dinucleotide phosphate - reduced + Sulfite → 3 H2O + Hydrogen sulfide + 3 Nicotinamide adenine dinucleotide phosphate  (cytosol)

Cofactor and Prosthetic Group Metabolism
1. Hydrogen peroxide reductase (thioredoxin), EC 1.11.1.16
   Hydrogen peroxide + Reduced thioredoxin → 2 H2O + Oxidized thioredoxin  (cytosol)
   Genes: (WP_023937124.1 and WP_023937216.1) or (WP_023937124.1 and WP_023937986.1) or (WP_023937216.1 and WP_023937228.1)

Aromatic Compounds Degradation, Toluene Pathway
1. Toluene monooxygenase  pWW0, EC 1.14.13, 1.14.13.
   H+ + Nicotinamide adenine dinucleotide - reduced + O2 + Toluene → H2O + Nicotinamide adenine dinucleotide + Benzyl alcohol  (cytosol)